Organism: Neoroseomonas alkaliterrae. Proteins placed by automatic annotation (unreviewed entries).

Sub-pathway: N(2)-acetyl-L-ornithine from L-glutamate
Step 1 of 4: amino-acid N-acetyltransferase (EC 2.3.1.1); glutamate N-acetyltransferase (EC 2.3.1.35). Genes: argJ (FHS88_000511, A0A840XX50)
  L-glutamate + acetyl-CoA = N-acetyl-L-glutamate + CoA + H(+) [RHEA:24292]
  N(2)-acetyl-L-ornithine + L-glutamate = N-acetyl-L-glutamate + L-ornithine [RHEA:15349]
Step 2 of 4: acetylglutamate kinase (EC 2.7.2.8). Genes: argB (FHS88_001031, A0A840XJY3)
  N-acetyl-L-glutamate + ATP = N-acetyl-L-glutamyl 5-phosphate + ADP [RHEA:14629]
Step 3 of 4: N-acetyl-gamma-glutamyl-phosphate reductase (EC 1.2.1.38). Genes: argC (FHS88_001957, A0A840Y1D4)
  N-acetyl-L-glutamate 5-semialdehyde + phosphate + NADP(+) = N-acetyl-L-glutamyl 5-phosphate + NADPH + H(+) [RHEA:21588]
Step 4 of 4: acetylornithine transaminase (EC 2.6.1.11). Genes: argD (FHS88_003509, A0A840XTZ6)
  N(2)-acetyl-L-ornithine + 2-oxoglutarate = N-acetyl-L-glutamate 5-semialdehyde + L-glutamate [RHEA:18049]

Sub-pathway: carbamoyl phosphate from bicarbonate
Step 1 of 1: carbamoyl-phosphate synthase (glutamine-hydrolyzing) (EC 6.3.5.5). Genes: carA (FHS88_001076, A0A840XQ37)
  hydrogencarbonate + L-glutamine + 2 ATP + H2O = carbamoyl phosphate + L-glutamate + 2 ADP + phosphate + 2 H(+) [RHEA:18633]
  L-glutamine + H2O = L-glutamate + NH4(+) [RHEA:15889]
Step 1 of 1: carbamoyl-phosphate synthase (glutamine-hydrolyzing) (EC 6.3.5.5); carbamoyl-phosphate synthase (ammonia) (EC 6.3.4.16). Genes: carB (FHS88_001071, A0A840XK26)
  hydrogencarbonate + L-glutamine + 2 ATP + H2O = carbamoyl phosphate + L-glutamate + 2 ADP + phosphate + 2 H(+) [RHEA:18633]
  hydrogencarbonate + NH4(+) + 2 ATP = carbamoyl phosphate + 2 ADP + phosphate + 2 H(+) [RHEA:18029]

Sub-pathway: L-arginine from L-ornithine and carbamoyl phosphate
Step 2 of 3: argininosuccinate synthase (EC 6.3.4.5). Genes: argG (FHS88_000375, A0A840XIC8)
  L-citrulline + L-aspartate + ATP = 2-(N(omega)-L-arginino)succinate + AMP + diphosphate + H(+) [RHEA:10932]
Step 3 of 3: argininosuccinate lyase (EC 4.3.2.1). Genes: argH (FHS88_000053, A0A840Y100)
  2-(N(omega)-L-arginino)succinate = fumarate + L-arginine [RHEA:24020]

Pathway: L-arginine biosynthesis (amino-acid biosynthesis) in Neoroseomonas alkaliterrae.
